Protein modification > S-glutathionylation
Carica papaya, MapMan bin assignment (PLAZA 5.0)

Identifier: 18.8
Parent bin: Protein modification
Child terms with annotated genes: Protein modification > S-glutathionylation > glutaredoxin (14)

Protein modification > S-glutathionylation > glutaredoxin (14):
- Cpa.g.sc17.30
- Cpa.g.sc115.53
- Cpa.g.sc9.178
- Cpa.g.sc16.133
- Cpa.g.c31216
- Cpa.g.sc87.73
- Cpa.g.sc9.183
- Cpa.g.sc165.2
- Cpa.g.sc7.187
- Cpa.g.sc6.198
- Cpa.g.sc70.114
- Cpa.g.sc108.33
- Cpa.g.c34363
- Cpa.g.sc1080.2
